Organism: Plasmodium falciparum

Inferred computationally, by protein orthology, from the curated human pathway; names of forms and residue numbers follow that pathway's proteins.

Steps:

1. MRPs transport ATV and its metabolites into bile
ATVs [cytosol] → ATVs [extracellular region]
Catalysed by: Homologues of ABCB1 [plasma membrane], ABC-type xenobiotic transporter activity (EC 7.6.2.2)
Where:
  ATVs = any of 2-OH-ATVL, 4-OH-ATVL, ATV, ATVL
  2-OH-ATVL = 2-hydroxyatorvastatin lactone
  4-OH-ATVL = 4-hydroxyatorvastatin lactone
  ATV = atorvastatin [Guide to Pharmacology:2949]
  ATVL = atorvastatin lactone [Guide to Pharmacology:2957]
  Homologues of ABCB1 = any of ABCB1 (PF3D7_0523000), ABCB1 (ABCB6), ABCB1 (PF3D7_1145500), ABCB1 (PF3D7_1447900)
PMID: 15497697, 23562342

Participating genes (4): ABCB6, PF3D7_0523000, PF3D7_1145500, PF3D7_1447900

These steps make up the pathway: Atorvastatin ADME
Reactome R-PFA-9754706; GO: xenobiotic metabolic process (GO:0006805)

Parent pathway: Drug ADME

PMID: 15660968, 19785645, 12949632, 20678686, 14531725, 11693468